Organism: Callaeas wilsoni. Proteins placed by automatic annotation (unreviewed entries).

Member: purine-nucleoside phosphorylase (EC 2.4.2.1). Genes: Pnp_1 (CALWIL_R15596, A0A7L4LKK8)
  guanosine + phosphate = alpha-D-ribose 1-phosphate + guanine [RHEA:13233]
  inosine + phosphate = alpha-D-ribose 1-phosphate + hypoxanthine [RHEA:27646]
  2'-deoxyguanosine + phosphate = 2-deoxy-alpha-D-ribose 1-phosphate + guanine [RHEA:27738]
  2'-deoxyinosine + phosphate = 2-deoxy-alpha-D-ribose 1-phosphate + hypoxanthine [RHEA:27750]
Member: purine-nucleoside phosphorylase (EC 2.4.2.1). Genes: Pnp_0 (CALWIL_R11949, A0A7L4KPF1)
  inosine + phosphate = alpha-D-ribose 1-phosphate + hypoxanthine [RHEA:27646]
  guanosine + phosphate = alpha-D-ribose 1-phosphate + guanine [RHEA:13233]
  2'-deoxyinosine + phosphate = 2-deoxy-alpha-D-ribose 1-phosphate + hypoxanthine [RHEA:27750]
  2'-deoxyguanosine + phosphate = 2-deoxy-alpha-D-ribose 1-phosphate + guanine [RHEA:27738]

Pathway: purine nucleoside salvage (purine metabolism) in Callaeas wilsoni.
